Protein lipoylation via exogenous pathway in Dinothrombium tinctorium

Class: Protein modification. Proteins placed by automatic annotation (unreviewed entries).

Other members. Genes: B4U79_08459 (A0A443QR30)
